TRNA-queuosine biosynthesis in Vibrio renipiscarius

Class: tRNA modification. Proteins placed by automatic annotation (unreviewed entries).

Member: preQ1 synthase (EC 1.7.1.13). Genes: queF (OJ16_12545, A0A0C2NKT6)
  7-aminomethyl-7-carbaguanine + 2 NADP(+) = 7-cyano-7-carbaguanine + 2 NADPH + 3 H(+) [RHEA:13409]
Member: tRNA-guanosine(34) preQ1 transglycosylase (EC 2.4.2.29). Genes: tgt (OJ16_07545, A0A0C2KDG9)
  7-aminomethyl-7-carbaguanine + guanosine(34) in tRNA = 7-aminomethyl-7-carbaguanosine(34) in tRNA + guanine [RHEA:24104]
Member: S-adenosylmethionine:tRNA ribosyltransferase-isomerase (EC 2.4.99.17). Genes: queA (OJ16_07550, A0A0C2KCP1)
  7-aminomethyl-7-carbaguanosine(34) in tRNA + S-adenosyl-L-methionine = epoxyqueuosine(34) in tRNA + adenine + L-methionine + 2 H(+) [RHEA:32155]
Member: epoxyqueuosine reductase (EC 1.17.99.6). Genes: queG (OJ16_09815, A0A0C2NGB6)
  epoxyqueuosine(34) in tRNA + AH2 = queuosine(34) in tRNA + A + H2O [RHEA:32159]
